Organism: Secale cereale
Source: MapMan bin assignment (PLAZA 5.0)

Genes assigned to this bin (3):
- GWHGASIY025453
- GWHGASIY006476
- GWHGASIY020001

MapMan bin: Cell wall organisation > pectin > homogalacturonan > biosynthesis > GAUT1:GAUT7 galacturonosyltransferase heterodimer > component GAUT7
Identifier: 21.3.1.1.1.2
Parent bin: Cell wall organisation > pectin > homogalacturonan > biosynthesis > GAUT1:GAUT7 galacturonosyltransferase heterodimer
